# RNA biosynthesis > RNA polymerase II-dependent transcription > transcription co-activation > MEDIATOR complex

Organism: Olea europaea
Source: MapMan bin assignment (PLAZA 5.0)

RNA biosynthesis > RNA polymerase II-dependent transcription > transcription co-activation > MEDIATOR complex > head module (18):
- Oeu049641.1
- Oeu051694.1
- Oeu021589.1
- Oeu054120.1
- Oeu012884.1
- Oeu062492.1
- Oeu003680.1
- Oeu054255.1
- Oeu050474.1
- Oeu018459.1
- Oeu033781.1
- Oeu049578.2
- Oeu024256.1
- Oeu028217.1
- Oeu040668.1
- Oeu009657.1
- Oeu024404.1
- Oeu052223.1

RNA biosynthesis > RNA polymerase II-dependent transcription > transcription co-activation > MEDIATOR complex > middle module (8):
Oeu022035.1, Oeu026072.1, Oeu029550.1, Oeu033197.1, Oeu033198.1, Oeu037360.1, Oeu046440.1, Oeu057599.1

RNA biosynthesis > RNA polymerase II-dependent transcription > transcription co-activation > MEDIATOR complex > tail module (20):
- Oeu001433.1
- Oeu002657.3
- Oeu010299.2
- Oeu011171.1
- Oeu012484.1
- Oeu014337.1
- Oeu014338.1
- Oeu018613.1
- Oeu021056.1
- Oeu027053.1
- Oeu027472.1
- Oeu027473.1
- Oeu037675.1
- Oeu038218.1
- Oeu038359.1
- Oeu060773.1
- Oeu060774.1
- Oeu063834.1
- Oeu063835.1
- Oeu064754.1

RNA biosynthesis > RNA polymerase II-dependent transcription > transcription co-activation > MEDIATOR complex > regulatory kinase module (4):
Oeu053747.5, Oeu038346.1, Oeu021897.1, Oeu052946.1

RNA biosynthesis > RNA polymerase II-dependent transcription > transcription co-activation > MEDIATOR complex > other components (5):
- Oeu027954.1
- Oeu024613.1
- Oeu005221.1
- Oeu010774.1
- Oeu041887.1

Identifier: 15.3.4.4
Parent bin: RNA biosynthesis > RNA polymerase II-dependent transcription > transcription co-activation
Child terms with annotated genes: RNA biosynthesis > RNA polymerase II-dependent transcription > transcription co-activation > MEDIATOR complex > head module (18); RNA biosynthesis > RNA polymerase II-dependent transcription > transcription co-activation > MEDIATOR complex > middle module (8); RNA biosynthesis > RNA polymerase II-dependent transcription > transcription co-activation > MEDIATOR complex > tail module (20); RNA biosynthesis > RNA polymerase II-dependent transcription > transcription co-activation > MEDIATOR complex > regulatory kinase module (4); RNA biosynthesis > RNA polymerase II-dependent transcription > transcription co-activation > MEDIATOR complex > other components (5)
